MapMan bin: RNA biosynthesis > RNA polymerase II-dependent transcription > transcription co-activation > SAGA complex > HAT histone acetyltransferase module
Species: Marchantia polymorpha
Database: MapMan bin assignment (PLAZA 5.0)
Identifier: 15.3.4.3.1
Parent bin: RNA biosynthesis > RNA polymerase II-dependent transcription > transcription co-activation > SAGA complex
Child terms with annotated genes: RNA biosynthesis > RNA polymerase II-dependent transcription > transcription co-activation > SAGA complex > HAT histone acetyltransferase module > component GCN5/ADA4 (1); RNA biosynthesis > RNA polymerase II-dependent transcription > transcription co-activation > SAGA complex > HAT histone acetyltransferase module > component ADA2 (1); RNA biosynthesis > RNA polymerase II-dependent transcription > transcription co-activation > SAGA complex > HAT histone acetyltransferase module > component ADA3 (1); RNA biosynthesis > RNA polymerase II-dependent transcription > transcription co-activation > SAGA complex > HAT histone acetyltransferase module > component SGF29 (2)

RNA biosynthesis > RNA polymerase II-dependent transcription > transcription co-activation > SAGA complex > HAT histone acetyltransferase module > component GCN5/ADA4 (1):
Mapoly0187s0003

RNA biosynthesis > RNA polymerase II-dependent transcription > transcription co-activation > SAGA complex > HAT histone acetyltransferase module > component ADA2 (1):
Mapoly0029s0028

RNA biosynthesis > RNA polymerase II-dependent transcription > transcription co-activation > SAGA complex > HAT histone acetyltransferase module > component ADA3 (1):
Mapoly0043s0055

RNA biosynthesis > RNA polymerase II-dependent transcription > transcription co-activation > SAGA complex > HAT histone acetyltransferase module > component SGF29 (2):
Mapoly0009s0091 Mapoly0074s0018
